Chlorocyclohexane and chlorobenzene degradation - Acutalibacter muris
KEGG pathway amur00361
Organism: Acutalibacter muris (Prokaryotes > Bacteria > Clostridia > Acutalibacter)
Projected from a reference pathway through KEGG orthologs, so not all of it need apply to this organism.
Class: Metabolism > Xenobiotics biodegradation and metabolism

[Reactions]
  2,5-Dichloro-carboxymethylenebut-2-en-4-olide => 2,5-Dichloro-4-oxohex-2-enedioate. 2,5-Dichloro-carboxymethylenebut-2-en-4-olide + H2O <=> 2,5-Dichloro-4-oxohex-2-enedioate (R06835, EC 3.1.1.45). Catalysed by carboxymethylenebutenolidase: ADH66_18170.
  Chloroacetic acid => Glycolate. Chloroacetic acid + H2O <=> Glycolate + Hydrochloric acid (R05287, EC 3.8.1.2). Catalysed by 2-haloacid dehalogenase: ADH66_14785, ADH66_01520.
  cis-2-Chloro-4-carboxymethylenebut-2-en-1,4-olide => 2-Chloromaleylacetate. cis-2-Chloro-4-carboxymethylenebut-2-en-1,4-olide + H2O <=> 2-Chloromaleylacetate (R05511, EC 3.1.1.45). Catalysed by carboxymethylenebutenolidase: ADH66_18170.
  trans-4-Carboxymethylenebut-2-en-4-olide => 2-Maleylacetate. trans-4-Carboxymethylenebut-2-en-4-olide + H2O <=> 2-Maleylacetate (R06838, EC 3.1.1.45). Catalysed by carboxymethylenebutenolidase: ADH66_18170.
  cis-4-Carboxymethylenebut-2-en-4-olide => 2-Maleylacetate. cis-4-Carboxymethylenebut-2-en-4-olide + H2O <=> 2-Maleylacetate (R03893, EC 3.1.1.45). Catalysed by carboxymethylenebutenolidase: ADH66_18170.
  Protoanemonin => cis-Acetylacrylate. Protoanemonin + H2O <=> cis-Acetylacrylate (R05510, EC 3.1.1.45). Catalysed by carboxymethylenebutenolidase: ADH66_18170.
  2,3,5-Trichlorodienelactone => 2,3,5-Trichloromaleylacetate. 2,3,5-Trichlorodienelactone + H2O <=> 2,3,5-Trichloromaleylacetate (R09136, EC 3.1.1.45). Catalysed by carboxymethylenebutenolidase: ADH66_18170.
